EMBL GEMs Polymorphum gilvum SL003B 26A1: Citric Acid Cycle
Organism: Polymorphum gilvum SL003B 26A1
10 reactions and 13 genes.
The model file names no subsystems; reactions are grouped by the subsystem or pathway that their identifiers have in BiGG, VMH, KEGG or MetaCyc, so a group may be only a fragment of its pathway.

1. Oxoglutarate dehydrogenase (dihydrolipoamide S-succinyltransferase), EC 2.3.1.61
   CoA + S Succinyldihydrolipoamide => Succinyl-CoA + Dihydrolipoamide  (cytosol)
   Genes: WP_013651785.1 or WP_013654945.1

2. Succinyl-CoA synthetase (ADP-forming), EC 6.2.1.5
   ATP + CoA + Succinate <=> ADP + Phosphate + Succinyl-CoA  (cytosol)
   Genes: WP_013654947.1 and WP_013654948.1

3. Fumarase, EC 4.2.1.2
   Fumarate + H2O <=> L-Malate  (cytosol)
   Genes: WP_013651729.1 or WP_013653543.1

4. Malate dehydrogenase, EC 1.1.1.37
   L-Malate + NAD+ <=> H+ + NADH + Oxaloacetate  (cytosol)
   Genes: WP_013654949.1 or WP_049792595.1

5. Citrate synthase, EC 2.3.3.3
   Acetyl-CoA + H2O + Oxaloacetate => Citrate + CoA + H+  (cytosol)
   Genes: WP_013652850.1

6. Aconitase, EC 4.2.1.3
   Citrate <=> Isocitrate  (cytosol)
   Genes: WP_013651018.1

7. Aconitase (half-reaction B, Isocitrate hydro-lyase), EC 4.2.1.3
   Cis-Aconitate + H2O <=> Isocitrate  (cytosol)
   Genes: WP_013651018.1

8. Isocitrate dehydrogenase (NADP), EC 1.1.1.42
   Isocitrate + NADP+ <=> 2-Oxoglutarate + CO2 + NADPH  (cytosol)
   Genes: WP_013652308.1 or WP_041375435.1

9. Aconitase (half-reaction A, Citrate hydro-lyase), EC 4.2.1.3
   Citrate <=> Cis-Aconitate + H2O  (cytosol)
   Genes: WP_013651018.1

10. Citrate lyase, EC 4.1.3.6
   Citrate => Acetate + Oxaloacetate  (cytosol)
   Genes: WP_041375334.1

Genes: WP_013651018.1, WP_013651785.1, WP_013654945.1, WP_041375334.1, WP_013652850.1, WP_013651729.1, WP_013653543.1, WP_013652308.1, WP_041375435.1, WP_013654949.1, WP_049792595.1, WP_013654947.1, WP_013654948.1